# Glycolysis / Gluconeogenesis - Pseudarthrobacter sulfonivorans
KEGG pathway psul00010
Organism: Pseudarthrobacter sulfonivorans (Prokaryotes > Bacteria > Actinomycetota > Pseudarthrobacter)
Projected from a reference pathway through KEGG orthologs, so not all of it need apply to this organism.
Class: Metabolism > Carbohydrate metabolism

Glycolysis is the process of converting glucose into pyruvate and generating small amounts of ATP (energy) and NADH (reducing power). It is a central pathway that produces important precursor metabolites: six-carbon compounds of glucose-6P and fructose-6P and three-carbon compounds of glycerone-P, glyceraldehyde-3P, glycerate-3P, phosphoenolpyruvate, and pyruvate. Acetyl-CoA, another important precursor metabolite, is produced by oxidative decarboxylation of pyruvate. When the enzyme genes of this pathway are examined in completely sequenced genomes, the reaction steps of three-carbon compounds from glycerone-P to pyruvate form a conserved core module, which is found in almost all organisms and which sometimes contains operon structures in bacterial genomes. Gluconeogenesis is a synthesis pathway of glucose from noncarbohydrate precursors. It is essentially a reversal of glycolysis with minor variations of alternative paths.

Glycolysis (Embden-Meyerhof pathway), glucose => pyruvate (module M00001, complete in this genome)
Step 1: alpha-D-Glucose => alpha-D-Glucose 6-phosphate. ATP + alpha-D-Glucose <=> ADP + alpha-D-Glucose 6-phosphate (R01786, EC 2.7.1.2). Catalysed by glucokinase: AU252_02620, AU252_09205. Alternatively: Polyphosphate + alpha-D-Glucose <=> Polyphosphate + alpha-D-Glucose 6-phosphate (R02189, EC 2.7.1.63). Catalysed by polyphosphate glucokinase: AU252_02430.
Step 2: alpha-D-Glucose 6-phosphate <=> D-Fructose 6-phosphate (R13199, EC 5.3.1.9). Catalysed by glucose-6-phosphate isomerase: AU252_21970.
Step 3: D-Fructose 6-phosphate => D-Fructose 1,6-bisphosphate. ATP + D-Fructose 6-phosphate <=> ADP + D-Fructose 1,6-bisphosphate (R00756, EC 2.7.1.11). Catalysed by ATP-dependent phosphofructokinase / diphosphate-dependent phosphofructokinase: AU252_12935, AU252_16685.
Step 4: D-Fructose 1,6-bisphosphate <=> Glycerone phosphate + D-Glyceraldehyde 3-phosphate (R01068, EC 4.1.2.13). Catalysed by fructose-bisphosphate aldolase, class II: AU252_07600, AU252_12930.
Step 5: Glycerone phosphate <=> D-Glyceraldehyde 3-phosphate. D-Glyceraldehyde 3-phosphate <=> Glycerone phosphate (R01015, EC 5.3.1.1). Catalysed by triosephosphate isomerase (TIM): AU252_22000.
Step 6: D-Glyceraldehyde 3-phosphate <=> 3-Phospho-D-glyceroyl phosphate. D-Glyceraldehyde 3-phosphate + Orthophosphate + NAD+ <=> 3-Phospho-D-glyceroyl phosphate + NADH + H+ (R01061, EC 1.2.1.12). Catalysed by glyceraldehyde 3-phosphate dehydrogenase (phosphorylating): AU252_19590, AU252_12940, AU252_22010.
Step 7: 3-Phospho-D-glyceroyl phosphate <=> 3-Phospho-D-glycerate. ATP + 3-Phospho-D-glycerate <=> ADP + 3-Phospho-D-glyceroyl phosphate (R01512, EC 2.7.2.3). Catalysed by phosphoglycerate kinase: pgk (AU252_22005).
Step 8: 3-Phospho-D-glycerate <=> 2-Phospho-D-glycerate. 2-Phospho-D-glycerate <=> 3-Phospho-D-glycerate (R01518, EC 5.4.2.11). Catalysed by 2,3-bisphosphoglycerate-dependent phosphoglycerate mutase: AU252_06600.
Step 9: 2-Phospho-D-glycerate <=> Phosphoenolpyruvate. 2-Phospho-D-glycerate <=> Phosphoenolpyruvate + H2O (R00658, EC 4.2.1.11). Catalysed by enolase 1/2/3: eno (AU252_04385).
Step 10: Phosphoenolpyruvate => Pyruvate. ATP + Pyruvate <=> ADP + Phosphoenolpyruvate (R00200, EC 2.7.1.40). Catalysed by pyruvate kinase: AU252_01905.

Gluconeogenesis, oxaloacetate => fructose-6P (module M00003, complete in this genome)
Step 1: Oxaloacetate => Phosphoenolpyruvate. GTP + Oxaloacetate <=> GDP + Phosphoenolpyruvate + CO2 (R00431, EC 4.1.1.32). Catalysed by phosphoenolpyruvate carboxykinase (GTP): AU252_06795. Alternatively: ITP + Oxaloacetate <=> IDP + Phosphoenolpyruvate + CO2 (R00726, EC 4.1.1.32). Catalysed by phosphoenolpyruvate carboxykinase (GTP): AU252_06795.
Step 2: Phosphoenolpyruvate <=> 2-Phospho-D-glycerate. Reaction R00658 (eno), as in step 9 of module M00001.
Step 3: 2-Phospho-D-glycerate <=> 3-Phospho-D-glycerate. Reaction R01518 (AU252_06600), as in step 8 of module M00001.
Step 4: 3-Phospho-D-glycerate <=> 3-Phospho-D-glyceroyl phosphate. Reaction R01512 (pgk), as in step 7 of module M00001.
Step 5: 3-Phospho-D-glyceroyl phosphate <=> D-Glyceraldehyde 3-phosphate. Reaction R01061 (AU252_19590, AU252_12940, AU252_22010), as in step 6 of module M00001.
Step 6: D-Glyceraldehyde 3-phosphate <=> Glycerone phosphate. Reaction R01015 (AU252_22000), as in step 5 of module M00001.
Step 7: Glycerone phosphate + D-Glyceraldehyde 3-phosphate <=> D-Fructose 1,6-bisphosphate. Reaction R01068 (AU252_07600, AU252_12930), as in step 4 of module M00001.
Step 8: D-Fructose 1,6-bisphosphate => D-Fructose 6-phosphate. D-Fructose 1,6-bisphosphate + H2O <=> D-Fructose 6-phosphate + Orthophosphate (R00762, EC 3.1.3.11). Catalysed by fructose-1,6-bisphosphatase II: AU252_04210.

Pyruvate oxidation, pyruvate => acetyl-CoA (module M00307, complete in this genome)
Step 1: Pyruvate + Thiamin diphosphate => 2-(alpha-Hydroxyethyl)thiamine diphosphate. Pyruvate + Thiamin diphosphate <=> 2-(alpha-Hydroxyethyl)thiamine diphosphate + CO2 (R00014, EC 1.2.4.1). Catalysed by pyruvate dehydrogenase E1 component: AU252_19485, AU252_13780.
Step 2: 2-(alpha-Hydroxyethyl)thiamine diphosphate + Enzyme N6-(lipoyl)lysine <=> [Dihydrolipoyllysine-residue acetyltransferase] S-acetyldihydrolipoyllysine + Thiamin diphosphate (R03270, EC 1.2.4.1). Catalysed by pyruvate dehydrogenase E1 component: AU252_19485, AU252_13780.
Step 3: [Dihydrolipoyllysine-residue acetyltransferase] S-acetyldihydrolipoyllysine <=> Acetyl-CoA + Enzyme N6-(dihydrolipoyl)lysine. Acetyl-CoA + Enzyme N6-(dihydrolipoyl)lysine <=> CoA + [Dihydrolipoyllysine-residue acetyltransferase] S-acetyldihydrolipoyllysine (R02569, EC 2.3.1.12). Catalysed by pyruvate dehydrogenase E2 component (dihydrolipoyllysine-residue acetyltransferase): AU252_02340.
  Alternative to steps 1-3: Pyruvate => Acetyl-CoA. Pyruvate + CoA + NAD+ <=> Acetyl-CoA + CO2 + NADH + H+ (R00209, EC 1.2.1.104). Catalysed by pyruvate dehydrogenase E1 component: AU252_19485, AU252_13780; dihydrolipoyl dehydrogenase: AU252_02335; pyruvate dehydrogenase E2 component (dihydrolipoyllysine-residue acetyltransferase): AU252_02340.
Step 4: Enzyme N6-(dihydrolipoyl)lysine <=> Enzyme N6-(lipoyl)lysine. Enzyme N6-(dihydrolipoyl)lysine + NAD+ <=> Enzyme N6-(lipoyl)lysine + NADH + H+ (R07618, EC 1.8.1.4). Catalysed by dihydrolipoyl dehydrogenase: AU252_02335.

Further reactions
  alpha-D-Glucose <=> beta-D-Glucose (R01602, EC 5.1.3.3). Catalysed by aldose 1-epimerase: AU252_22355, AU252_04305.
  beta-D-Glucose => beta-D-Glucose 6-phosphate. ATP + beta-D-Glucose <=> ADP + beta-D-Glucose 6-phosphate (R01600, EC 2.7.1.2). Catalysed by glucokinase: AU252_02620, AU252_09205.
  beta-D-Glucose => beta-D-Glucose 6-phosphate. Polyphosphate + beta-D-Glucose <=> Polyphosphate + beta-D-Glucose 6-phosphate (R02187, EC 2.7.1.63). Catalysed by polyphosphate glucokinase: AU252_02430.
  alpha-D-Glucose 6-phosphate <=> beta-D-Glucose 6-phosphate (R02739, EC 5.3.1.9). Catalysed by glucose-6-phosphate isomerase: AU252_21970.
  alpha-D-Glucose 6-phosphate <=> beta-D-Fructose 6-phosphate (R02740, EC 5.3.1.9). Catalysed by glucose-6-phosphate isomerase: AU252_21970.
  D-Fructose 6-phosphate <=> D-Fructose 1,6-bisphosphate. Diphosphate + D-Fructose 6-phosphate <=> Orthophosphate + D-Fructose 1,6-bisphosphate (R00764, EC 2.7.1.90). Catalysed by ATP-dependent phosphofructokinase / diphosphate-dependent phosphofructokinase: AU252_12935, AU252_16685.
  Pyruvate <=> Phosphoenolpyruvate. ATP + Pyruvate + H2O <=> AMP + Phosphoenolpyruvate + Orthophosphate (R00199, EC 2.7.9.2). Catalysed by pyruvate, water dikinase: AU252_15300.
  Acetyl-CoA => Acetate. ATP + Acetate + CoA <=> ADP + Acetyl-CoA + Orthophosphate (R00229, EC 6.2.1.13). Catalysed by acetate---CoA ligase (ADP-forming): AU252_00405.
  Acetate => Acetyl-CoA. ATP + Acetate + CoA <=> AMP + Diphosphate + Acetyl-CoA (R00235, EC 6.2.1.1). Catalysed by acetyl-CoA synthetase: AU252_07515, AU252_07780, AU252_14440.
  Acetaldehyde <=> Acetate. Acetaldehyde + NAD+ + H2O <=> Acetate + NADH + H+ (R00710, EC 1.2.1.3). Catalysed by aldehyde dehydrogenase (NAD+): AU252_01465, AU252_01555, AU252_12555.
  Acetaldehyde <=> Acetate. Acetaldehyde + NADP+ + H2O <=> Acetate + NADPH + H+ (R00711, EC 1.2.1.-). Catalysed by aldehyde dehydrogenase: AU252_12650, AU252_16200.
  Ethanol <=> Acetaldehyde. Ethanol + NADP+ <=> Acetaldehyde + NADPH + H+ (R00746, EC 1.1.1.2). Catalysed by alcohol dehydrogenase (NADP+): AU252_18585.
  Ethanol <=> Acetaldehyde. Ethanol + NAD+ <=> Acetaldehyde + NADH + H+ (R00754, EC 1.1.1.1). Catalysed by alcohol dehydrogenase, propanol-preferring: AU252_16205.
  D-Glucose 1-phosphate <=> alpha-D-Glucose 6-phosphate (R00959, EC 5.4.2.2). Catalysed by phosphoglucomutase: AU252_09065.
  D-Glucose => alpha-D-Glucose 6-phosphate. Protein N(pi)-phospho-L-histidine + D-Glucose <=> Protein histidine + alpha-D-Glucose 6-phosphate (R02738, EC 2.7.1.199). Catalysed by sugar PTS system EIIA component: AU252_11915.
  Salicin => Salicin 6-phosphate. Protein N(pi)-phospho-L-histidine + Salicin <=> Protein histidine + Salicin 6-phosphate (R04394, EC 2.7.1.-). Catalysed by sugar PTS system EIIA component: AU252_11915.
  Salicin 6-phosphate => beta-D-Glucose 6-phosphate. Salicin 6-phosphate + H2O <=> Salicyl alcohol + beta-D-Glucose 6-phosphate (R05134, EC 3.2.1.86). Catalysed by 6-phospho-beta-glucosidase: AU252_17260.
  Arbutin => Arbutin 6-phosphate. Protein N(pi)-phospho-L-histidine + Arbutin <=> Protein histidine + Arbutin 6-phosphate (R05132, EC 2.7.1.-). Catalysed by sugar PTS system EIIA component: AU252_11915.
  Arbutin 6-phosphate => beta-D-Glucose 6-phosphate. Arbutin 6-phosphate + H2O <=> Hydroquinone + beta-D-Glucose 6-phosphate (R05133, EC 3.2.1.86). Catalysed by 6-phospho-beta-glucosidase: AU252_17260.

Modules complete in this genome
  Glycolysis, core module involving three-carbon compounds (M00002)
  Gluconeogenesis, oxaloacetate => fructose-6P (M00003)
  Glycolysis (Embden-Meyerhof pathway), glucose => pyruvate (M00001)
  Pyruvate oxidation, pyruvate => acetyl-CoA (M00307)
